Toluene degradation - Brachybacterium faecium
KEGG pathway bfa00623
Organism: Brachybacterium faecium (Prokaryotes > Bacteria > Actinomycetota > Brachybacterium)
Derived from the reference map by orthology, which does not show that the pathway is active here.
Class: Metabolism > Xenobiotics biodegradation and metabolism

[Reactions]
* 3-Chloro-2-methyldienelactone => 3-Chloro-2-methylmaleylacetate. 3-Chloro-2-methyldienelactone + H2O <=> 3-Chloro-2-methylmaleylacetate (R09220, EC 3.1.1.45). Catalysed by carboxymethylenebutenolidase: Bfae_24560.
* 2-Chloro-5-methyl-cis-dienelactone => 2-Chloro-5-methylmaleylacetate. 2-Chloro-5-methyl-cis-dienelactone + H2O <=> 2-Chloro-5-methylmaleylacetate (R09222, EC 3.1.1.45). Catalysed by carboxymethylenebutenolidase: Bfae_24560.
